7-cyano-7-deazaguanine biosynthesis in Methylacidiphilum caldifontis

Class: Purine metabolism. Proteins placed by automatic annotation (unreviewed entries).

Member: 6-carboxytetrahydropterin synthase (EC 4.1.2.50). Genes: A7Q10_02625 (A0A4Y8P7J5)
  7,8-dihydroneopterin 3'-triphosphate + H2O = 6-carboxy-5,6,7,8-tetrahydropterin + triphosphate + acetaldehyde + 2 H(+) [RHEA:27966]
Member: 7-carboxy-7-deazaguanine synthase (EC 4.3.99.3). Genes: queE (A7Q10_02655, A0A4Y8P7N0)
  6-carboxy-5,6,7,8-tetrahydropterin + H(+) = 7-carboxy-7-carbaguanine + NH4(+) [RHEA:27974]
